Pathway: Phosphotransferase system (PTS) - Rhodothermaceae bacterium RA
KEGG pathway rbar02060
Organism: Rhodothermaceae bacterium RA (Prokaryotes > Bacteria > Rhodothermota > unclassified Rhodothermaceae)
Genes are placed on KEGG's reference pathway by orthology. The organism may not use every step.
Class: Environmental Information Processing > Membrane transport

Genes
- AWN76_005195: phosphocarrier protein HPr [K02784]
